EMBL GEMs Azospirillum lipoferum R1C: Transport, Outer Membrane Porin
Organism: Azospirillum lipoferum R1C
94 reactions and 7 genes.
The model file names no subsystems; reactions are grouped by the subsystem or pathway that their identifiers have in BiGG, VMH, KEGG or MetaCyc, so a group may be only a fragment of its pathway.

1. D Glycerate 2 phosphate transport via diffusion extracellular to periplasm
   D-Glycerate 2-phosphate [extracellular space] <-> D-Glycerate 2-phosphate [periplasm]
   Genes: WP_085553372.1

2. 3 hydroxyphenylacetic acid transport via diffusion extracellular to periplasm
   3 Hydroxyphenylacetic acid [extracellular space] <-> 3 Hydroxyphenylacetic acid [periplasm]
   Genes: WP_085552835.1 or WP_085553372.1

3. 3 Phospho D glycerate transport via diffusion extracellular to periplasm
   3-Phospho-D-glycerate [extracellular space] <-> 3-Phospho-D-glycerate [periplasm]
   Genes: WP_085553372.1

4. Acetoacetate transport via diffusion (extracellular to periplasm)
   Acetoacetate [extracellular space] <-> Acetoacetate [periplasm]

5. Cisaconitat transport via diffusion extracellular to periplasm
   Cis-Aconitate [extracellular space] <-> Cis-Aconitate [periplasm]
   Genes: WP_085553372.1

6. Acetate transport via diffusion (extracellular to periplasm)
   Acetate [extracellular space] <-> Acetate [periplasm]
   Genes: WP_085555314.1 or WP_085557691.1

7. L-asparagine transport via diffusion (extracellular to periplasm)
   L-Asparagine [extracellular space] <-> L-Asparagine [periplasm]

8. Arsenite transport via diffusion (extracellular to periplasm)
   Arsenite [extracellular space] <-> Arsenite [periplasm]

9. L-aspartate transport via diffusion (extracellular to periplasm)
   L-Aspartate [extracellular space] <-> L-Aspartate [periplasm]

10. Butanesulfonate transport via diffusion (extracellular to periplasm)
   Butanesulfonate [extracellular space] <-> Butanesulfonate [periplasm]
   Genes: WP_085555314.1 or WP_085557691.1

11. Butyrate transport via diffusion (extracellular to periplasm)
   Butyrate (n-C4:0) [extracellular space] <-> Butyrate (n-C4:0) [periplasm]
   Genes: WP_085555314.1 or WP_085557691.1

12. Calcium (Ca+2) transport via diffusion (extracellular to periplasm), EC 3.6.3.8
   Calcium [extracellular space] <-> Calcium [periplasm]
   Genes: WP_085555314.1 or WP_085557691.1

13. Cadmium (Cd+2) transport via diffusion (extracellular to periplasm)
   Cadmium [extracellular space] <-> Cadmium [periplasm]
   Genes: WP_085555314.1 or WP_085557691.1

14. Choline transport via diffusion (extracellular to periplasm)
   Choline [extracellular space] <-> Choline [periplasm]

15. Cellobiose transport transport via diffusion extracellular to periplasm
   Cellobiose [extracellular space] <-> Cellobiose [periplasm]
   Genes: WP_085552835.1 or WP_085553372.1

16. Cellobiose transport via permease
   Cellobiose [periplasm] -> Cellobiose [cytosol]

17. Chloride (Cl-1) transport via diffusion (extracellular to periplasm)
   Chloride [extracellular space] <-> Chloride [periplasm]
   Genes: WP_085555314.1 or WP_085557691.1

18. CO2 transport via diffusion (extracellular to periplasm)
   CO2 [extracellular space] <-> CO2 [periplasm]
   Genes: WP_085555314.1 or WP_085557691.1

19. Cobalt (Co+2) transport via diffusion (extracellular to periplasm)
   Co2+ [extracellular space] <-> Co2+ [periplasm]
   Genes: WP_085555314.1 or WP_085557691.1

20. Copper (Cu+2) transport via diffusion (extracellular to periplasm)
   Cu2+ [extracellular space] <-> Cu2+ [periplasm]
   Genes: WP_085555314.1 or WP_085557691.1

21. Copper (Cu+1) transport via diffusion (extracellular to periplasm)
   Cu+ [extracellular space] <-> Cu+ [periplasm]
   Genes: WP_085555314.1 or WP_085557691.1

22. D-arabinose transport via diffusion (extracellular to periplasm)
   D Arabinose [extracellular space] <-> D Arabinose [periplasm]
   Genes: WP_085552835.1 or WP_085553372.1

23. Decanoate transport via diffusion (extracellular to periplasm)
   Decanoate (n-C10:0) [extracellular space] <-> Decanoate (n-C10:0) [periplasm]

24. D-lactate transport via diffusion (extracellular to periplasm)
   D-Lactate [extracellular space] <-> D-Lactate [periplasm]

25. Deoxyribose transport via diffusion extracellular to periplasm
   Deoxyribose [extracellular space] <-> Deoxyribose [periplasm]
   Genes: WP_085553372.1

26. Ethanesulfonate transport via diffusion (extracellular to periplasm)
   Ethanesulfonate [extracellular space] <-> Ethanesulfonate [periplasm]
   Genes: WP_085555314.1 or WP_085557691.1

27. Ethanol transport via diffusion (extracellular to periplasm)
   Ethanol [extracellular space] <-> Ethanol [periplasm]
   Genes: WP_085555314.1 or WP_085557691.1

28. Iron (II) transport via diffusion (extracellular to periplasm)
   Fe2+ [extracellular space] <-> Fe2+ [periplasm]
   Genes: WP_085555314.1 or WP_085557691.1

29. Iron (III) transport via diffusion (extracellular to periplasm)
   Fe3+ [extracellular space] <-> Fe3+ [periplasm]
   Genes: WP_085555314.1 or WP_085557691.1

30. Formamide transport via diffusion extracellular to periplasm
   Formamide [extracellular space] <-> Formamide [periplasm]
   Genes: WP_085553372.1

31. Formate transport via diffusion (extracellular to periplasm)
   Formate [extracellular space] <-> Formate [periplasm]
   Genes: WP_085555314.1 or WP_085557691.1

32. D-fructose transport via diffusion (extracellular to periplasm)
   D-Fructose [extracellular space] <-> D-Fructose [periplasm]

33. Fumarate transport via diffusion (extracellular to periplasm)
   Fumarate [extracellular space] <-> Fumarate [periplasm]

34. Glycero-3-phosphocholine transport via diffusion (extracellular to periplasm)
   Sn-Glycero-3-phosphocholine [extracellular space] <-> Sn-Glycero-3-phosphocholine [periplasm]

35. Glycero-3-phospho-1-inositol transport via diffusion (extracellular to periplasm)
   Sn-Glycero-3-phospho-1-inositol [extracellular space] <-> Sn-Glycero-3-phospho-1-inositol [periplasm]

36. Glycerophosphserine transport via diffusion (extracellular to periplasm)
   Glycerophosphoserine [extracellular space] <-> Glycerophosphoserine [periplasm]

37. L-galactonate transport via diffusion (extracellular to periplasm)
   L-Galactonate [extracellular space] <-> L-Galactonate [periplasm]

38. D-galacturonate transport via diffusion (extracellular to periplasm)
   D-Galacturonate [extracellular space] <-> D-Galacturonate [periplasm]
   Genes: WP_085555314.1 or WP_085557691.1

39. D-gluconate transport via diffusion (extracellular to periplasm)
   D-Gluconate [extracellular space] <-> D-Gluconate [periplasm]

40. D-glucuronat transport via diffusion (extracellular to periplasm)
   D-Glucuronate [extracellular space] <-> D-Glucuronate [periplasm]
   Genes: WP_085555314.1 or WP_085557691.1

41. L-glutamine transport via diffusion (extracellular to periplasm)
   L-Glutamine [extracellular space] <-> L-Glutamine [periplasm]

42. Glycine betaine transport via diffusion (extracellular to periplasm)
   Glycine betaine [extracellular space] <-> Glycine betaine [periplasm]

43. Glycerol-2-phosphate transport via diffusion (extracellular to periplasm)
   Glycerol 2-phosphate [extracellular space] <-> Glycerol 2-phosphate [periplasm]

44. Glycerol transport via diffusion (extracellular to periplasm)
   Glycerol [extracellular space] <-> Glycerol [periplasm]
   Genes: WP_085555314.1 or WP_085557691.1

45. Glycine transport via diffusion (extracellular to periplasm)
   Glycine [extracellular space] <-> Glycine [periplasm]

46. H2O transport via diffusion (extracellular to periplasm)
   H2O [extracellular space] <-> H2O [periplasm]
   Genes: WP_085552485.1 or WP_085553487.1 or WP_085555314.1 or WP_085555412.1 or WP_085557691.1 (can also be spontaneous)

47. Hydrogen transport via diffusion (extracellular to periplasm)
   H2 [extracellular space] <-> H2 [periplasm]
   Genes: WP_085555314.1 or WP_085557691.1

48. Mercury (Hg+2) transport via diffusion (extracellular to periplasm)
   Hg2+ [extracellular space] <-> Hg2+ [periplasm]

49. L-histidine transport via diffusion (extracellular to periplasm)
   L-Histidine [extracellular space] <-> L-Histidine [periplasm]

50. Proton transport via diffusion (extracellular to periplasm)
   H+ [extracellular space] <-> H+ [periplasm]
   Genes: WP_085555314.1 or WP_085557691.1

51. Hypoxanthine transport via diffusion (extracellular to periplasm)
   Hypoxanthine [extracellular space] <-> Hypoxanthine [periplasm]
   Genes: WP_085555314.1 or WP_085557691.1

52. Citrate transport via diffusion extracellular to periplasm
   Isocitrate [extracellular space] <-> Isocitrate [periplasm]
   Genes: WP_085553372.1

53. L-isoleucine transport via diffusion (extracellular to periplasm)
   L-Isoleucine [extracellular space] <-> L-Isoleucine [periplasm]
   Genes: WP_085555314.1 or WP_085557691.1

54. Isethionate transport via diffusion (extracellular to periplasm)
   Isethionic acid [extracellular space] <-> Isethionic acid [periplasm]
   Genes: WP_085555314.1 or WP_085557691.1

55. Potassium transport via diffusion (extracellular to periplasm)
   Potassium [extracellular space] <-> Potassium [periplasm]
   Genes: WP_085555314.1 or WP_085557691.1

56. L-leucine transport via diffusion (extracellular to periplasm)
   L-Leucine [extracellular space] <-> L-Leucine [periplasm]
   Genes: WP_085555314.1 or WP_085557691.1

57. L-lactate transport via diffusion (extracellular to periplasm)
   L-Lactate [extracellular space] <-> L-Lactate [periplasm]

58. L-lysine transport via diffusion (extracellular to periplasm)
   L-Lysine [extracellular space] <-> L-Lysine [periplasm]
   Genes: WP_085555314.1 or WP_085557691.1

59. Malate transport via diffusion (extracellular to periplasm)
   L-Malate [extracellular space] <-> L-Malate [periplasm]

60. Methanol transport via diffusion (extracellular to periplasm)
   Methanol [extracellular space] <-> Methanol [periplasm]
   Genes: WP_085555314.1 or WP_085557691.1

61. L-methionine transport via diffusion (extracellular to periplasm)
   L-Methionine [extracellular space] <-> L-Methionine [periplasm]

62. Magnesium (Mg+2) transport via diffusion (extracellular to periplasm)
   Magnesium [extracellular space] <-> Magnesium [periplasm]
   Genes: WP_085555314.1 or WP_085557691.1

63. Manganese (Mn+2) transport via diffusion (extracellular to periplasm)
   Mn2+ [extracellular space] <-> Mn2+ [periplasm]
   Genes: WP_085555314.1 or WP_085557691.1

64. Molybdate transport via diffusion (extracellular to periplasm)
   Molybdate [extracellular space] <-> Molybdate [periplasm]
   Genes: WP_085555314.1 or WP_085557691.1

65. Methanesulfonate transport via diffusion (extracellular to periplasm)
   Methanesulfonate [extracellular space] <-> Methanesulfonate [periplasm]
   Genes: WP_085555314.1 or WP_085557691.1

66. Sodium transport via diffusion (extracellular to periplasm)
   Sodium [extracellular space] <-> Sodium [periplasm]
   Genes: WP_085555314.1 or WP_085557691.1

67. Ammonia transport via diffusion (extracellular to periplasm)
   Ammonium [extracellular space] <-> Ammonium [periplasm]
   Genes: WP_085555314.1 or WP_085557691.1 (can also be spontaneous)

68. Nickel transport via diffusion (extracellular to periplasm)
   Nickel [extracellular space] <-> Nickel [periplasm]
   Genes: WP_085555314.1 or WP_085557691.1

69. Nitrite transport via diffusion (extracellular to periplasm)
   Nitrite [extracellular space] <-> Nitrite [periplasm]
   Genes: WP_085555314.1 or WP_085557691.1

70. Nitrate transport via diffusion (extracellular to periplasm)
   Nitrate [extracellular space] <-> Nitrate [periplasm]
   Genes: WP_085555314.1 or WP_085557691.1

71. Oxaloacetate transport via diffusion extracellular to periplasm, EC 5.3.2.2
   Oxaloacetate [extracellular space] <-> Oxaloacetate [periplasm]
   Genes: WP_085553372.1

72. Octanoate transport via diffusion (extracellular to periplasm)
   Octanoate (n-C8:0) [extracellular space] <-> Octanoate (n-C8:0) [periplasm]

73. Ornithine transport via diffusion (extracellular to periplasm)
   Ornithine [extracellular space] <-> Ornithine [periplasm]

74. Orotate transport via diffusion (extracellular to periplasm)
   Orotate [extracellular space] <-> Orotate [periplasm]

75. L-phenylalanine transport via diffusion (extracellular to periplasm)
   L-Phenylalanine [extracellular space] <-> L-Phenylalanine [periplasm]

76. Phosphate transport via diffusion (extracellular to periplasm)
   Phosphate [extracellular space] <-> Phosphate [periplasm]
   Genes: WP_085555314.1 or WP_085557691.1

77. Propionate transport via diffusion
   Propionate (n-C3:0) [extracellular space] <-> Propionate (n-C3:0) [periplasm]
   Genes: WP_085555314.1 or WP_085557691.1

78. L-Prolinylglycine transport via diffusion (extracellular to periplasm)
   L-Prolinylglycine [extracellular space] <-> L-Prolinylglycine [periplasm]

79. Putrescine transport via diffusion (extracellular to periplasm)
   Putrescine [extracellular space] <-> Putrescine [periplasm]

80. Pyruvate transport via diffusion (extracellular to periplasm)
   Pyruvate [extracellular space] <-> Pyruvate [periplasm]
   Genes: WP_085555314.1 or WP_085557691.1

81. Raffinose transport transport via diffusion extracellular to periplasm
   Raffinose [extracellular space] <-> Raffinose [periplasm]
   Genes: WP_085552835.1 or WP_085553372.1

82. Ribose transport via diffusion (extracellular to periplasm)
   D-Ribose [extracellular space] <-> D-Ribose [periplasm]

83. Salicin transport transport via diffusion extracellular to periplasm
   Salicin [extracellular space] <-> Salicin [periplasm]
   Genes: WP_085552835.1 or WP_085553372.1

84. Sulfite transport via diffusion (extracellular to periplasm)
   Sulfite [extracellular space] <-> Sulfite [periplasm]
   Genes: WP_085555314.1 or WP_085557691.1

85. Sulfate transport via diffusion (extracellular to periplasm)
   Sulfate [extracellular space] <-> Sulfate [periplasm]
   Genes: WP_085555314.1 or WP_085557691.1

86. Spermidine transport via diffusion (extracellular to periplasm)
   Spermidine [extracellular space] <-> Spermidine [periplasm]

87. Sulfoaceate transport via diffusion (extracellular to periplasm)
   Sulfoacetate [extracellular space] <-> Sulfoacetate [periplasm]
   Genes: WP_085555314.1 or WP_085557691.1

88. D-tartrate transport via diffusion (extracellular to periplasm)
   D-tartrate [extracellular space] <-> D-tartrate [periplasm]

89. Taurine transport via diffusion (extracellular to periplasm)
   Taurine [extracellular space] <-> Taurine [periplasm]
   Genes: WP_085555314.1 or WP_085557691.1

90. Tetrathionate transport via diffusion extracellular to periplasm
   Tetrathionate [extracellular space] <-> Tetrathionate [periplasm]
   Genes: WP_085553372.1

91. Thiosulfate transport via diffusion (extracellular to periplasm)
   Thiosulfate [extracellular space] <-> Thiosulfate [periplasm]
   Genes: WP_085555314.1 or WP_085557691.1

92. Uracil transport via diffusion (extracellular to periplasm)
   Uracil [extracellular space] <-> Uracil [periplasm]

93. L-valine transport via diffusion (extracellular to periplasm)
   L-Valine [extracellular space] <-> L-Valine [periplasm]
   Genes: WP_085555314.1 or WP_085557691.1

94. Zinc (Zn+2) transport via diffusion (extracellular to periplasm)
   Zinc [extracellular space] <-> Zinc [periplasm]
   Genes: WP_085555314.1 or WP_085557691.1